Alanine and Aspartate Metabolism in Bacillus oryziterrae ZYK
Subsystem of EMBL GEMs Bacillus oryziterrae ZYK, a genome-scale metabolic model of Bacillus oryziterrae ZYK. It holds 7 reactions and 11 genes.
The model file names no subsystems; reactions are grouped by the subsystem or pathway that their identifiers have in BiGG, VMH, KEGG or MetaCyc, so a group may be only a fragment of its pathway.

- L-Alanine <=> D-Alanine in the cytosol. Alanine racemase (EC 5.1.1.1), encoded by WP_017754813.1.
- 2-Oxoglutarate + L-Alanine <=> L-Glutamate + Pyruvate in the cytosol. L-alanine transaminase (EC 2.6.1.2), encoded by WP_017754002.1 or WP_017755353.1 or WP_017756258.1.
- 2-Oxoglutarate + L-Aspartate <=> L-Glutamate + Oxaloacetate in the cytosol. Aspartate transaminase (EC 2.6.1.1), encoded by WP_017754082.1 or WP_017755353.1 or WP_017755547.1.
- L-Asparagine + H2O => L-Aspartate + Ammonium in the cytosol. L-asparaginase (EC 3.5.1.38), encoded by WP_017755609.1.
- L-Aspartate + ATP + L-Glutamine + H2O => AMP + L-Asparagine + L-Glutamate + H+ + Diphosphate in the cytosol. Asparagine synthase (glutamine-hydrolysing) (EC 6.3.5.4), encoded by WP_017753563.1 or WP_017755477.1.
- L-Aspartate + H2O + O2 => Hydrogen peroxide + Ammonium + Oxaloacetate in the cytosol. L-aspartate oxidase (EC 1.4.3.2), encoded by WP_017755942.1.
- L-Aspartate => Fumarate + Ammonium in the cytosol. L-aspartase (EC 4.3.1.1), encoded by WP_017756012.1.

Genes: WP_017754813.1, WP_017754002.1, WP_017755353.1, WP_017756258.1, WP_017755609.1, WP_017753563.1, WP_017755477.1, WP_017755942.1, WP_017756012.1, WP_017754082.1, WP_017755547.1